Protein export - Pseudomonas simiae PCL1751
KEGG pathway pfw03060
Organism: Pseudomonas simiae PCL1751 (Prokaryotes > Bacteria > other Gammaproteobacteria > Pseudomonas)
Projected from a reference pathway through KEGG orthologs, so not all of it need apply to this organism.
Class: Genetic Information Processing > Folding, sorting and degradation

[Genes]
secA (PF1751_v1c44260): Preprotein translocase subunit SecA [K03070; EC 7.4.2.8]
secB (PF1751_v1c03140): preprotein translocase subunit SecB [K03071]
secD (PF1751_v1c45600): preprotein translocase subunit SecD [K03072]
secF (PF1751_v1c45590): preprotein translocase subunit SecF [K03074]
secY (PF1751_v1c49310): preprotein translocase subunit SecY [K03076]
lepB (PF1751_v1c10170): signal peptidase I [K03100; EC 3.4.21.89]
PF1751_v1c32950: signal peptidase [K03100; EC 3.4.21.89]
lspA (PF1751_v1c07380): lipoprotein signal peptidase LspA [K03101; EC 3.4.23.36]
ffh (PF1751_v1c45010): signal recognition particle protein [K03106; EC 3.6.5.4]
ftsY (PF1751_v1c51990): fused signal recognition particle receptor [K03110]
tatA (PF1751_v1c03600): sec-independent protein translocase protein TatA [K03116]
tatB (PF1751_v1c03590): sec-independent protein translocase protein TatB [K03117]
tatC (PF1751_v1c03580): sec-independent protein translocase protein TatC [K03118]
yajC (PF1751_v1c45610): preprotein translocase subunit YajC [K03210]
yidC (PF1751_v1c55500): YidC/Oxa1 family membrane protein insertase [K03217]
